Upstream protein: SSB
Organism: Homo sapiens
Modification: phosphorylation
Evidence: text mining, prediction, high-throughput screens or automatic expansion of pathway diagrams; not curated as such by hand; the effect may be indirect
Protein name: Lupus La protein

Proteins and sites reported downstream:
ATR: Ser428 [REACH]; Thr1989 [REACH]
CHEK1: Ser345 [REACH; PMID 29361157]